Dioxin degradation - Andreesenella acetica
KEGG pathway cace00621
Organism: Andreesenella acetica (Prokaryotes > Bacteria > Clostridia > Andreesenella)
Genes are placed on KEGG's reference pathway by orthology. The organism may not use every step.
Class: Metabolism > Xenobiotics biodegradation and metabolism

Reactions
- 4-Hydroxy-2-oxopentanoate => Pyruvate + Acetaldehyde. Acetaldehyde + Pyruvate <=> 4-Hydroxy-2-oxopentanoate (R00750, EC 4.1.3.39). Catalysed by 4-hydroxy 2-oxovalerate aldolase: CACET_c06850.
- 2-Hydroxymuconate <=> gamma-Oxalocrotonate (R03966, EC 5.3.2.6). Catalysed by 4-oxalocrotonate tautomerase: CACET_c02820, CACET_c21200.
